Pantothenate and CoA biosynthesis - Bradyrhizobium cosmicum
KEGG pathway brs00770
Organism: Bradyrhizobium cosmicum (Prokaryotes > Bacteria > Alphaproteobacteria > Bradyrhizobium)
The steps and any description are KEGG's general ones. This genome's genes are matched to them by orthology.
Class: Metabolism > Metabolism of cofactors and vitamins

## Coenzyme A biosynthesis, pantothenate => CoA (module M00120, complete in this genome)
1. Pantothenate => D-4'-Phosphopantothenate. ATP + Pantothenate <=> ADP + D-4'-Phosphopantothenate (R03018, EC 2.7.1.33). Catalysed by type I pantothenate kinase: S23_01790.
2. D-4'-Phosphopantothenate => (R)-4'-Phosphopantothenoyl-L-cysteine. CTP + D-4'-Phosphopantothenate + L-Cysteine <=> CMP + Diphosphate + (R)-4'-Phosphopantothenoyl-L-cysteine (R04231, EC 6.3.2.5). Catalysed by phosphopantothenoylcysteine decarboxylase / phosphopantothenate---cysteine ligase: dfp (S23_00740).
3. (R)-4'-Phosphopantothenoyl-L-cysteine => Pantetheine 4'-phosphate. (R)-4'-Phosphopantothenoyl-L-cysteine <=> Pantetheine 4'-phosphate + CO2 (R03269, EC 4.1.1.36). Catalysed by phosphopantothenoylcysteine decarboxylase / phosphopantothenate---cysteine ligase: dfp.
4. Pantetheine 4'-phosphate <=> Dephospho-CoA. ATP + Pantetheine 4'-phosphate <=> Diphosphate + Dephospho-CoA (R03035, EC 2.7.7.3). Catalysed by pantetheine-phosphate adenylyltransferase: coaD (S23_34610).
5. Dephospho-CoA => CoA. ATP + Dephospho-CoA <=> ADP + CoA (R00130, EC 2.7.1.24). Catalysed by dephospho-CoA kinase: coaE (S23_01970).

## Pantothenate biosynthesis, valine/L-aspartate => pantothenate (module M00119, partly present)
1. L-Valine <=> 3-Methyl-2-oxobutanoic acid. L-Valine + 2-Oxoglutarate <=> 3-Methyl-2-oxobutanoic acid + L-Glutamate (R01214, EC 2.6.1.42). Catalysed by branched-chain amino acid aminotransferase: ilvE (S23_05730), S23_60900.
2. 3-Methyl-2-oxobutanoic acid => 2-Dehydropantoate. Reaction R01226. No gene is listed for this step.
3. 2-Dehydropantoate <=> (R)-Pantoate. (R)-Pantoate + NADP+ <=> 2-Dehydropantoate + NADPH + H+ (R02472, EC 1.1.1.169). Catalysed by 2-dehydropantoate 2-reductase: S23_02450, S23_06670, S23_06960, S23_35120, S23_48540.
4. New starting compound: L-Aspartate => beta-Alanine. Reaction R00489. No gene is listed for this step.
5. (R)-Pantoate + beta-Alanine => Pantothenate. ATP + (R)-Pantoate + beta-Alanine <=> AMP + Diphosphate + Pantothenate (R02473, EC 6.3.2.1). Catalysed by pantoate--beta-alanine ligase: panC (S23_30480).

## Further reactions
- 3-Aminopropanal => beta-Alanine. 3-Aminopropanal + NAD+ + H2O <=> beta-Alanine + NADH + H+ (R00904, EC 1.2.1.3). Catalysed by aldehyde dehydrogenase (NAD+): S23_06870, S23_51810, S23_62250.
- Pantetheine 4'-phosphate <=> Dephospho-CoA. Dephospho-CoA + H2O <=> Pantetheine 4'-phosphate + AMP (R03036, EC 3.6.1.9). Catalysed by nucleoside triphosphate diphosphatase: S23_36880.
- CoA + Apo-[acyl-carrier protein] => Acyl-carrier protein + Adenosine 3',5'-bisphosphate. CoA + Apo-[acyl-carrier protein] <=> Adenosine 3',5'-bisphosphate + Acyl-carrier protein (R01625, EC 2.7.8.7, 2.7.8.-). Catalysed by holo-[acyl-carrier protein] synthase: acpS (S23_31480); 4'-phosphopantetheinyl transferase: S23_57850.
- Pyruvate => (S)-2-Acetolactate. (S)-2-Acetolactate + CO2 <=> 2 Pyruvate (R00226, EC 2.2.1.6). Catalysed by acetolactate synthase I/II/III large subunit: iivG (S23_14630), ilvI (S23_18350), S23_42320, S23_50460, S23_58530; acetolactate synthase I/III small subunit: ilvH (S23_18370).
- (S)-2-Acetolactate => (R)-2,3-Dihydroxy-3-methylbutanoate. (R)-2,3-Dihydroxy-3-methylbutanoate + NADP+ <=> (S)-2-Acetolactate + NADPH + H+ (R04439, EC 1.1.1.86). Catalysed by ketol-acid reductoisomerase: ilvC (S23_18410).
- (R)-2,3-Dihydroxy-3-methylbutanoate => 3-Methyl-2-oxobutanoic acid. (R)-2,3-Dihydroxy-3-methylbutanoate <=> 3-Methyl-2-oxobutanoic acid + H2O (R04441, EC 4.2.1.9). Catalysed by dihydroxy-acid dehydratase: S23_21830, ilvD (S23_34010), ilvD (S23_35720).
- 5,6-Dihydrouracil => 3-Ureidopropionate. 5,6-Dihydrouracil + H2O <=> 3-Ureidopropionate (R02269, EC 3.5.2.2). Catalysed by dihydropyrimidinase: S23_47010, S23_47100.
- 3-Ureidopropionate => beta-Alanine. 3-Ureidopropionate + H2O <=> beta-Alanine + CO2 + Ammonia (R00905, EC 3.5.1.6). Catalysed by beta-ureidopropionase / N-carbamoyl-L-amino-acid hydrolase: S23_20400, S23_45680, amaB (S23_50960).
- Pantetheine => Pantetheine 4'-phosphate. ATP + Pantetheine <=> ADP + Pantetheine 4'-phosphate (R02971, EC 2.7.1.33). Catalysed by type I pantothenate kinase: S23_01790.
- N-((R)-Pantothenoyl)-L-cysteine => (R)-4'-Phosphopantothenoyl-L-cysteine. ATP + N-((R)-Pantothenoyl)-L-cysteine <=> ADP + (R)-4'-Phosphopantothenoyl-L-cysteine (R04391, EC 2.7.1.33). Catalysed by type I pantothenate kinase: S23_01790.

## Compounds on the reference map, across all species
CoA; Pyruvate; L-Aspartate; Adenosine 3',5'-bisphosphate; L-Cysteine; beta-Alanine; Uracil; 3-Methyl-2-oxobutanoic acid; L-Valine; Acyl-carrier protein; 5,6-Dihydrouracil; (R)-Pantoate; Spermine; Pantetheine; Pantothenate; Dephospho-CoA; 2-Dehydropantoate; (R)-4-Dehydropantoate; (R)-3,3-Dimethylmalate; Pantetheine 4'-phosphate; 3-Ureidopropionate; D-4'-Phosphopantothenate; Apo-[acyl-carrier protein]; N-((R)-Pantothenoyl)-L-cysteine; (R)-2,3-Dihydroxy-3-methylbutanoate; (R)-4'-Phosphopantothenoyl-L-cysteine; 3-Aminopropanal; Pantothenol; (S)-2-Acetolactate; (R)-4-Phosphopantoate

## Modules complete in this genome
- Valine/isoleucine biosynthesis, pyruvate => valine / 2-oxobutanoate => isoleucine (M00019)
- Coenzyme A biosynthesis, pantothenate => CoA (M00120)

## Related pathways
- Glycolysis / Gluconeogenesis; Pyrimidine metabolism; Alanine, aspartate and glutamate metabolism; Cysteine and methionine metabolism; Arginine and proline metabolism; beta-Alanine metabolism; Propanoate metabolism
